Selenocysteinyl-tRNA(Sec) biosynthesis in Mycoplasmopsis cynos C142

Class: Aminoacyl-tRNA biosynthesis. Proteins placed by automatic annotation (unreviewed entries).

Sub-pathway: L-seryl-tRNA(Sec) from L-serine and tRNA(Sec)
Step 1 of 1: serine--tRNA ligase (EC 6.1.1.11). Genes: MCYN0873 (MCYN_0873, L0RYQ6)
  tRNA(Ser) + L-serine + ATP = L-seryl-tRNA(Ser) + AMP + diphosphate + H(+) [RHEA:12292]
  tRNA(Sec) + L-serine + ATP = L-seryl-tRNA(Sec) + AMP + diphosphate + H(+) [RHEA:42580]
